One subsystem of AGORA2 Eggerthella lenta C592, a genome-scale metabolic model of Eggerthella lenta C592, version 2.01: 3 reactions and 4 genes.

1. Long-Chain-Alcohol O-Fatty-Acyltransferase, EC 2.3.1.75, 2.3.1.76, 2.3.1.135
   Palmitoyl-CoA (n-C16:0CoA) + 11-cis-retinol ⇌ 11-Cis-Retinyl-Palmitate + CoA  (cytosol)
   Genes: Eggerthella_lenta_C592.CDS.1539_CDS or Eggerthella_lenta_C592.CDS.1539
   KEGG R08381

2. Retinol Dehydrogenase (All-Trans), EC 1.1.1.1, 1.1.1.105
   NAD+ + All-trans-Retinol ⇌ H+ + NADH + All-trans-Retinal  (cytosol)
   Genes: Eggerthella_lenta_C592.CDS.831 or Eggerthella_lenta_C592.CDS.831_CDS
   Rhea 21287; KEGG R02124; MetaNetX MNXR103439

3. Acyl-CoA:retinol O-acyltransferase
   Acyl coenzyme A + All-trans-Retinol ⇌ Retinyl Ester + CoA + H+  (cytosol)
   Genes: Eggerthella_lenta_C592.CDS.1539_CDS or Eggerthella_lenta_C592.CDS.1539

Subsystem: Vitamin A metabolism